One subsystem of EMBL GEMs Mycobacterium obuense DSM 44075, a genome-scale metabolic model of Mycobacterium obuense DSM 44075: 4 reactions and 2 genes.
The model file names no subsystems; reactions are grouped by the subsystem or pathway that their identifiers have in BiGG, VMH, KEGG or MetaCyc, so a group may be only a fragment of its pathway.

1. DCTP deaminase, EC 3.5.4.13
   CTP + H+ + H2O => Ammonium + UTP  (cytosol)
   Genes: WP_046366617.1

2. Pyrimidine-nucleoside phosphorylase (cytosine), EC 2.4.2.2
   Cytosine + Alpha-D-Ribose 1-phosphate => Cytidine + Phosphate  (cytosol)

3. ITP:cytidine 5'-phosphotransferase, EC 2.7.1.48
   Cytidine + ITP => CMP + H+ + IDP  (cytosol)
   Genes: WP_048424942.1

4. Uridine kinase (ITP:Uridine), EC 2.7.1.48
   ITP + Uridine => H+ + IDP + UMP  (cytosol)
   Genes: WP_048424942.1

Subsystem: Pyrimidine metabolism